Organism: Rugamonas aquatica. Proteins placed by automatic annotation (unreviewed entries).

Sub-pathway: 1-deoxy-D-xylulose 5-phosphate from D-glyceraldehyde 3-phosphate and pyruvate
Step 1 of 1: 1-deoxy-D-xylulose-5-phosphate synthase (EC 2.2.1.7). Genes: dxs (GEV02_23060, A0A6A7N7G1)
  D-glyceraldehyde 3-phosphate + pyruvate + H(+) = 1-deoxy-D-xylulose 5-phosphate + CO2 [RHEA:12605]

Pathway: 1-deoxy-D-xylulose 5-phosphate biosynthesis (metabolic intermediate biosynthesis) in Rugamonas aquatica.
